MapMan bin: Protein modification > phosphorylation > protein serine/threonine phosphatase superfamily > PPP Fe-Zn-dependent phosphatase families > PP2A-class  phosphatase complexes > regulatory component B1
Species: Tarenaya hassleriana
Database: MapMan bin assignment (PLAZA 5.0)
Identifier: 18.4.25.1.2.3
Parent bin: Protein modification > phosphorylation > protein serine/threonine phosphatase superfamily > PPP Fe-Zn-dependent phosphatase families > PP2A-class  phosphatase complexes

Genes assigned to this bin (10):
- THA.LOC104807730
- THA.LOC104809018
- THA.LOC104809975
- THA.LOC104815041
- THA.LOC104820217
- THA.LOC104821755
- THA.LOC104824020
- THA.LOC104824023
- THA.LOC104825528
- THA.LOC104826920
